# Ethylbenzene degradation (SMP0646344)

Organism: Megasphaera elsdenii DSM 20460
Category: Metabolite Pathway / Metabolic
Propagated by homology from SMP0246345

## Proteins
Glutamate-1-semialdehyde 2,1-aminomutase; 3-oxoacyl-[acyl-carrier-protein] reductase; acetyl-CoA C-acetyltransferase

## Genes in the diagram
hemL, MELS_0070, MELS_0379, MELS_0349, MELS_1025

## Compounds and other labels in the diagram
Acetophenone; Acetyl-CoA; Adenosine diphosphate; Adenosine triphosphate; Benzoyl-CoA; Benzoyl acetyl-CoA; Coenzyme A; Diphosphoric acid; Ethylbenzene; Hydrogen carbonate; Hydrogen Ion; NAD; NADH; Phosphate; Water

## Description
Ethylbenzene degradation involves a sequence of enzymatic activities that allow bacteria to use ethylbenzene as both a carbon and energy source. Due to its hydrophobic nature, ethylbenzene can enter bacterial cells via passive diffusion across the cell membrane. Once inside, the enzyme ethylbenzene dehydrogenase activates ethylbenzene, converting it to (S)-1-phenylethanol, which is then transformed to acetophenone by (S)-1-phenylethanol dehydrogenase. Acetophenone is further converted to Benzoylacetyl-CoA, which enters the benzoate degradation route, where energy is generated and different compounds, including folate, are synthesised.